GMP biosynthesis in Polynucleobacter brandtiae

Class: Purine metabolism. Proteins placed by automatic annotation (unreviewed entries).

Sub-pathway: GMP from XMP (L-Gln route)
Step 1 of 1: GMP synthase (glutamine-hydrolyzing) (EC 6.3.5.2). Genes: guaA (B0G85_0426, A0A2M8VYV1)
  XMP + L-glutamine + ATP + H2O = GMP + L-glutamate + AMP + diphosphate + 2 H(+) [RHEA:11680]
